One subsystem of KBase model GCF_000340795.1, a genome-scale metabolic model of Candidatus Kinetoplastidibacterium desouzai TCC079E: 11 reactions and 11 genes.
The model file names no subsystems; reactions are grouped by the subsystem or pathway that their identifiers have in BiGG, VMH, KEGG or MetaCyc, so a group may be only a fragment of its pathway.

- NAD + Phosphate + Glyceraldehyde3-phosphate ⇌ NADH + H+ + 1,3-Bisphospho-D-glycerate in the cytosol. D-Glyceraldehyde-3-phosphate:NAD+ oxidoreductase(phosphorylating) (EC 1.2.1.12, 1.2.1.59), encoded by CDSE_RS00650. KEGG R01061.
- ATP + 3-Phosphoglycerate ⇌ ADP + 1,3-Bisphospho-D-glycerate in the cytosol. ATP:3-phospho-D-glycerate 1-phosphotransferase (EC 2.7.2.3), encoded by CDSE_RS00655. KEGG R01512.
- Glyceraldehyde3-phosphate ⇌ Glycerone-phosphate in the cytosol. D-glyceraldehyde-3-phosphate aldose-ketose-isomerase (EC 5.3.1.1), encoded by CDSE_RS02650. KEGG R01015.
- 2-Phospho-D-glycerate ⇌ 3-Phosphoglycerate in the cytosol. 2-Phospho-D-glycerate 2,3-phosphomutase (EC 5.4.2.1, 5.4.2.11, 5.4.2.12), encoded by CDSE_RS03335. KEGG R01518.
- NAD + Ethanol ⇌ NADH + H+ + Acetaldehyde in the cytosol. Ethanol:NAD+ oxidoreductase (EC 1.1.1.1, 1.1.1.71), encoded by CDSE_RS01860. KEGG R00754.
- 2-Phospho-D-glycerate ⇌ H2O + Phosphoenolpyruvate in the cytosol. 2-phospho-D-glycerate hydro-lyase (phosphoenolpyruvate-forming) (EC 4.2.1.11), encoded by CDSE_RS02335. KEGG R00658.
- ATP + CoA + Acetate ⇌ PPi + AMP + Acetyl-CoA + H+ in the cytosol. Acetate:CoA ligase (AMP-forming) (EC 6.2.1.1), encoded by CDSE_RS02350. KEGG R00235.
- Acetyl-CoA + Dihydrolipoamide ⇌ CoA + S-Acetyldihydrolipoamide in the cytosol. acetyl-CoA:enzyme N6-(dihydrolipoyl)lysine S-acetyltransferase (EC 2.3.1.12), encoded by CDSE_RS01620. KEGG R02569.
- Lipoamide + 2-Hydroxyethyl-ThPP ⇌ TPP + S-Acetyldihydrolipoamide in the cytosol. 2-(alpha-Hydroxyethyl)thiamine diphosphate:lipoamide (EC 1.2.4.1), encoded by CDSE_RS01615. KEGG R03270.
- Pyruvate + TPP + H+ → CO2 + 2-Hydroxyethyl-ThPP in the cytosol. pyruvate:thiamin diphosphate acetaldehydetransferase (decarboxylating) (EC 1.2.4.1, 2.2.1.6, 4.1.1.1), encoded by (CDSE_RS02690 and CDSE_RS02695) or CDSE_RS01615. KEGG R00014.
- D-glucose-6-phosphate → Glucose-1-phosphate in the cytosol. alpha-D-Glucose 1-phosphate 1,6-phosphomutase (EC 5.4.2.2, 5.4.2.5), no gene assigned. KEGG R08639.

Genes: CDSE_RS01615, CDSE_RS00650, CDSE_RS02650, CDSE_RS01620, CDSE_RS00655, CDSE_RS03335, CDSE_RS01860, CDSE_RS02690, CDSE_RS02695, CDSE_RS02335, CDSE_RS02350

Subsystem: Glycolysis / Gluconeogenesis